# ABC transporters - Constantimarinum furrinae
KEGG pathway alti02010
Organism: Constantimarinum furrinae (Prokaryotes > Bacteria > Bacteroidota > Constantimarinum)
Genes are placed on KEGG's reference pathway by orthology. The organism may not use every step.
Only part of this genome's gene assignments is listed here.
Class: Environmental Information Processing > Membrane transport

[Interactions and regulation (reference wiring, genes placed by orthology)]
Key: -> activation, -| inhibition, => induced expression, =| repressed expression, --- binding, -+- dissociation, ..> indirect effect, -/- lost interaction, ... state change.
Lipopolysaccharide is linked to ALE3EI_0128 [wzm] (relation type not given)
Lipopolysaccharide is linked to ALE3EI_0037 [lptG] (relation type not given)
Zinc cation/Manganese/Fe2+ is linked to ALE3EI_0820 [troD] (relation type not given)

[Genes]
ALE3EI_0128: lipopolysaccharide transport system permease protein [K09690]
ALE3EI_0820: manganese/zinc/iron transport system permease protein [K11709]
ALE3EI_0037: Putative permease [K11720]
